Pathway: Nucleotide excision repair - Diachasma alloeum
KEGG pathway dam03420
Organism: Diachasma alloeum (Eukaryotes > Animals > Insects > Hymenoptera)
Derived from the reference map by orthology, which does not show that the pathway is active here.
Class: Genetic Information Processing > Replication and repair

Nucleotide excision repair (NER) is a mechanism to recognize and repair bulky DNA damage caused by compounds, environmental carcinogens, and exposure to UV-light. In humans hereditary defects in the NER pathway are linked to at least three diseases: xeroderma pigmentosum (XP), Cockayne syndrome (CS), and trichothiodystrophy (TTD). The repair of damaged DNA involves at least 30 polypeptides within two different sub-pathways of NER known as transcription-coupled repair (TCR-NER) and global genome repair (GGR-NER). TCR refers to the expedited repair of lesions located in the actively transcribed strand of genes by RNA polymerase II (RNAP II). In GGR-NER the first step of damage recognition involves XPC-hHR23B complex together with XPE complex (in prokaryotes, uvrAB complex). The following steps of GGR-NER and TCR-NER are similar.

## Genes
- Roc1a (107041044): RING-box protein 1A [K03868; EC 2.3.2.32]
- Cul4 (107046014): cullin-4A [K10609]
- pic (107041593): DNA damage-binding protein 1 [K10610]
- Xpc (107043895): DNA repair protein complementing XP-C cells homolog [K10838]
- Rad23 (107035778): UV excision repair protein RAD23 homolog B [K10839]
- 107044446: DNA excision repair protein ERCC-6 [K10841]
- RpII215 (107043002): DNA-directed RNA polymerase II subunit RPB1 [K03006; EC 2.7.7.6]
- RpII140 (107039408): DNA-directed RNA polymerase II subunit RPB2 [K03010; EC 2.7.7.6]
- RpII33 (107036004): DNA-directed RNA polymerase II subunit RPB3 [K03011]
- Polr2D (107039528): DNA-directed RNA polymerase II subunit Rpb4 [K03012]
- Rpb5 (107046234): DNA-directed RNA polymerases I, II, and III subunit RPABC1 [K03013]
- RpII18 (107039593): DNA-directed RNA polymerases I, II, and III subunit RPABC2 [K03014]
- Rpb7 (107038927): DNA-directed RNA polymerase II subunit RPB7 [K03015]
- Rpb8 (107040555): DNA-directed RNA polymerases I, II, and III subunit RPABC3 isoform X1 [K03016]
- RpII15 (107039876): DNA-directed RNA polymerase II subunit RPB9 [K03017]
- Rpb11 (107037527): DNA-directed RNA polymerase II subunit RPB11 [K03008]
- Polr2M (107037726): DNA-directed RNA polymerase II subunit GRINL1A [K21987]
- Cdk7 (107037851): cyclin-dependent kinase 7 [K02202; EC 2.7.11.22, 2.7.11.23]
- Mat1 (107036419): CDK-activating kinase assembly factor MAT1 [K10842]
- CycH (107040025): cyclin-H [K06634]
- hay (107038544): general transcription and DNA repair factor IIH helicase subunit XPB isoform X1 [K10843; EC 5.6.2.4]
- Xpd (107044391): general transcription and DNA repair factor IIH helicase subunit XPD isoform X1 [K10844; EC 5.6.2.3]
- Tfb5 (107048275): general transcription factor IIH subunit 5 [K10845]
- Tfb1 (107045717): general transcription factor IIH subunit 1 [K03141]
- Ssl1 (107044606): general transcription factor IIH subunit 2 isoform X1 [K03142]
- Tfb4 (107038662): general transcription factor IIH subunit 3 [K03143]
- mrn (107036984): general transcription factor IIH subunit 4 [K03144]
- mus201 (107038934): DNA repair protein complementing XP-G cells homolog [K10846]
- Xpac (107037731): DNA repair protein complementing XP-A cells [K10847]
- RpA-70 (107037234): replication protein A 70 kDa DNA-binding subunit [K07466]
- RPA2 (107041420): replication protein A 32 kDa subunit [K10739]
- 107039741: uncharacterized protein LOC107039741 [K10740]
- Ercc1 (107040784): DNA excision repair protein ERCC-1 [K10849]
- DNApol-delta (107047801): DNA polymerase delta catalytic subunit isoform X1 [K02327; EC 2.7.7.7]
- 107035499: DNA polymerase delta subunit 2 [K02328]
- 107036505: DNA polymerase delta small subunit [K02328]
- 107039308: DNA polymerase delta subunit 3-like [K03504]
- DNApol-epsilon255 (107044931): DNA polymerase epsilon catalytic subunit A isoform X1 [K02324; EC 2.7.7.7]
- DNApol-epsilon58 (107041604): DNA polymerase epsilon subunit 2 [K02325; EC 2.7.7.7]
- Chrac-14 (107047638): DNA polymerase epsilon subunit 3 [K02326; EC 2.7.7.7]
- PolE4 (107039847): DNA polymerase epsilon subunit 4 [K03506; EC 2.7.7.7]
- PCNA (107045939): proliferating cell nuclear antigen [K04802]
- Gnf1 (107043006): replication factor C subunit 1 [K10754]
- RfC4 (107036661): replication factor C subunit 2 [K10755]
- 107038931: replication factor C subunit 4 [K10755]
- RfC38 (107040307): replication factor C subunit 3 [K10756]
- RfC3 (107041278): replication factor C subunit 5 [K10756]
- DNAlig1 (107039729): DNA ligase 1 [K10747; EC 6.5.1.1, 6.5.1.6, 6.5.1.7]
